Butanoate metabolism in [Acidovorax] ebreus TPSY
Subsystem of KBase model GCF_000022305.1, a genome-scale metabolic model of [Acidovorax] ebreus TPSY. It holds 3 reactions and 15 genes.
The model file names no subsystems; reactions are grouped by the subsystem or pathway that their identifiers have in BiGG, VMH, KEGG or MetaCyc, so a group may be only a fragment of its pathway.

- H2O + (R)-3-((R)-3-Hydroxybutanoyloxy)butanoate <-> H+ + 2 (R)-3-Hydroxybutanoate in the cytosol. (R)-3-((R)-3-Hydroxybutanoyloxy)-butanoate hydroxybutanoylhydrolase (EC 3.1.1.22), encoded by DTPSY_RS10335.
- NAD + D-Malate -> NADH + CO2 + Pyruvate in the cytosol. (R)-Malate:NAD+ oxidoreductase (decarboxylating) (EC 1.1.1.83), encoded by DTPSY_RS11780 and DTPSY_RS05180.
- ATP + CoA + Acetoacetate -> PPi + AMP + H+ + Acetoacetyl-CoA in the cytosol. Acetoacetate:CoA ligase (AMP-forming) (EC 6.2.1.16), encoded by DTPSY_RS00370 or (DTPSY_RS03130 and DTPSY_RS02275 and DTPSY_RS00565 and DTPSY_RS07725 and DTPSY_RS04950 and DTPSY_RS16565 and DTPSY_RS09275 and DTPSY_RS00710 and DTPSY_RS02630 and DTPSY_RS00595 and DTPSY_RS15235).

Genes: DTPSY_RS10335, DTPSY_RS11780, DTPSY_RS05180, DTPSY_RS00370, DTPSY_RS03130, DTPSY_RS02275, DTPSY_RS00565, DTPSY_RS07725, DTPSY_RS04950, DTPSY_RS16565, DTPSY_RS09275, DTPSY_RS00710, DTPSY_RS02630, DTPSY_RS00595, DTPSY_RS15235